Bacteroides sp. M10
===================

Carbohydrate-active enzymes of this genome, by CAZy family (locus or protein name [GenBank protein]).
Taxonomy ID: 2763022
Lineage: cellular organisms; Bacteria; Pseudomonadati; FCB group; Bacteroidota/Chlorobiota group; Bacteroidota; Bacteroidia; Bacteroidales; Bacteroidaceae; Bacteroides; unclassified Bacteroides
Glycoside Hydrolases (GH) in 352 proteins; GlycosylTransferases (GT) in 78 proteins; Polysaccharide Lyases (PL) in 42 proteins; Carbohydrate Esterases (CE) in 37 proteins; Carbohydrate-Binding Modules (CBM) in 42 proteins

GH2
  H8796_17810 [QNL37686.1]
  H8796_03940 [QNL39776.1]
  H8796_11865 [QNL36573.1]
  H8796_13770 [QNL36929.1]
  H8796_16500 [QNL37440.1]
  H8796_03935 [QNL39775.1]
  H8796_15355 [QNL37222.1]
  H8796_22820 [QNL38601.1]
  H8796_17805 [QNL37685.1]
  H8796_04440 [QNL39861.1]
  H8796_20455 [QNL38170.1]
  H8796_18865 [QNL37878.1]
  H8796_02080 [QNL39439.1]
  H8796_04505 [QNL39871.1]
  H8796_14630 [QNL37082.1]
  H8796_17865 [QNL37696.1]
  H8796_06660 [QNL40272.1]
  H8796_07905 [QNL40497.1]
  H8796_08845 [QNL40667.1]
  H8796_08225 [QNL40555.1]
  H8796_05165 [QNL39997.1]
  H8796_06620 [QNL40264.1]
  H8796_11305 [QNL41129.1]
  H8796_06730 [QNL40285.1]
  H8796_11465 [QNL41159.1]
  H8796_07870 [QNL40490.1]
GH2+CBMnc
  H8796_00510 [QNL39157.1]
  H8796_09345 [QNL40762.1]
GH3
  H8796_02285 [QNL39478.1]
  H8796_00935 [QNL39232.1]
  H8796_14885 [QNL37131.1]
  H8796_12375 (BglX) [QNL36669.1]
  H8796_20955 (BglX) [QNL38257.1]
  H8796_14875 [QNL37129.1]
  H8796_01960 (BglX) [QNL39417.1]
  H8796_03485 [QNL39690.1]
  H8796_14155 [QNL36998.1]
  H8796_14195 [QNL37005.1]
  H8796_05275 [QNL40017.1]
  H8796_06415 [QNL40224.1]
  H8796_06310 (BglX) [QNL40208.1]
  H8796_04500 [QNL41283.1]
  H8796_11170 [QNL41102.1]
  H8796_08165 (BglX) [QNL40543.1]
  H8796_08380 [QNL40583.1]
  H8796_04855 [QNL39935.1]
  H8796_04850 [QNL39934.1]
  H8796_06295 (BglX) [QNL40205.1]
  H8796_08300 [QNL40568.1]
  H8796_04885 [QNL39941.1]
  H8796_20425 (BglX) [QNL41410.1]
  H8796_09105 [QNL40717.1]
GH5
  H8796_04520 [QNL39874.1]
  H8796_20430 [QNL38165.1]
  H8796_01955 [QNL39416.1]
  H8796_04435 [QNL39860.1]
  H8796_04445 [QNL39862.1]
  H8796_03570 [QNL39705.1]
  H8796_04415 [QNL39857.1]
  H8796_02020 [QNL39429.1]
  H8796_08445 [QNL41331.1]
GH5+CBM102+GH5
  H8796_04845 [QNL39933.1]
GH5+CBM35
  H8796_20440 [QNL38167.1]
GH10
  H8796_22935 [QNL38624.1]
  H8796_08520 [QNL40605.1]
GH10+CBM4+CBM4+GH10
  H8796_22950 [QNL38627.1]
GH13
  H8796_18815 [QNL37871.1]
  H8796_22980 (PulA) [QNL38633.1]
  H8796_08890 [QNL40676.1]
  H8796_18805 [QNL41396.1]
GH15
  H8796_01910 [QNL39412.1]
GH16
  H8796_02055 [QNL39435.1]
  H8796_02565 [QNL39530.1]
  H8796_04865 [QNL39937.1]
  H8796_06200 (fragment) [QNL40190.1]
GH18
  H8796_14190 [QNL37004.1]
  H8796_17405 [QNL37610.1]
  H8796_14135 [QNL36995.1]
  H8796_17375 [QNL37605.1]
  H8796_09090 [QNL40714.1]
  H8796_04615 [QNL39890.1]
  H8796_09060 [QNL40708.1]
  H8796_10505 [QNL40978.1]
GH20
  H8796_00415 [QNL39138.1]
  H8796_16440 [QNL37430.1]
  H8796_02015 [QNL39428.1]
  H8796_16510 [QNL37442.1]
  H8796_22825 [QNL38602.1]
  H8796_24300 [QNL38883.1]
  H8796_20635 [QNL38205.1]
  H8796_24295 [QNL38882.1]
  H8796_16505 [QNL37441.1]
  H8796_12190 [QNL36633.1]
  H8796_06385 [QNL40218.1]
  H8796_08805 [QNL40659.1]
GH23
  H8796_12985 [QNL36780.1]
  H8796_14850 [QNL37124.1]
GH23+CBM50
  H8796_10565 [QNL40989.1]
GH24
  H8796_07520 [QNL40424.1]
GH25
  H8796_15260 [QNL37204.1]
GH26
  H8796_03735 [QNL39737.1]
  H8796_03745 [QNL39739.1]
  H8796_08305 [QNL40569.1]
GH27
  H8796_03740 [QNL39738.1]
GH27+CBM35
  H8796_02710 [QNL39556.1]
GH28
  H8796_14495 [QNL37057.1]
  H8796_03880 [QNL39764.1]
  H8796_14545 [QNL37066.1]
  H8796_17480 [QNL37625.1]
  H8796_11480 [QNL41161.1]
  H8796_11320 [QNL41131.1]
  H8796_11685 [QNL41200.1]
  H8796_11555 [QNL41176.1]
  H8796_11155 [QNL41099.1]
  H8796_11495 [QNL41164.1]
  H8796_11285 [QNL41125.1]
  H8796_11295 [QNL41127.1]
  H8796_09220 [QNL40738.1]
GH29
  H8796_23570 [QNL38744.1]
  H8796_12635 (fragment) [QNL36717.1]
  H8796_22815 [QNL38600.1]
  H8796_00970 [QNL39239.1]
  H8796_23765 [QNL38783.1]
  H8796_09450 [QNL40781.1]
  H8796_08185 [QNL40547.1]
  H8796_23350 [QNL41433.1]
GH30
  H8796_04585 [QNL39884.1]
  H8796_06405 [QNL40222.1]
GH31
  H8796_04065 [QNL39798.1]
  H8796_04510 [QNL39872.1]
  H8796_09340 [QNL40761.1]
  H8796_08400 [QNL40586.1]
  H8796_08390 [QNL40585.1]
  H8796_05115 [QNL39987.1]
  H8796_08725 [QNL40644.1]
GH32
  H8796_23435 [QNL38718.1]
  H8796_23470 [QNL38725.1]
GH33
  H8796_22040 [QNL38454.1]
  H8796_22065 [QNL38459.1]
GH35
  H8796_12640 [QNL36718.1]
  H8796_06445 [QNL40230.1]
GH35+CBM32
  H8796_12385 [QNL36671.1]
  H8796_08705 [QNL40640.1]
GH36
  H8796_03750 [QNL39740.1]
  H8796_05405 [QNL40042.1]
  H8796_06340 [QNL40212.1]
  H8796_07195 [QNL40370.1]
  H8796_06595 [QNL40259.1]
  H8796_05415 [QNL41291.1]
GH36+GH173
  H8796_06590 [QNL40258.1]
GH38
  H8796_10910 [QNL41054.1]
GH39
  H8796_12600 [QNL36711.1]
GH42
  H8796_20960 [QNL38258.1]
  H8796_01965 [QNL39418.1]
  H8796_11315 [QNL41348.1]
  H8796_06290 [QNL40204.1]
GH43
  H8796_15510 [QNL37251.1]
  H8796_03530 [QNL39699.1]
  H8796_17465 [QNL37622.1]
  H8796_04070 [QNL39799.1]
  H8796_01975 [QNL39420.1]
  H8796_15535 [QNL37256.1]
  H8796_22930 [QNL38623.1]
  H8796_03755 [QNL39741.1]
  H8796_15545 [QNL37258.1]
  H8796_04590 [QNL39885.1]
  H8796_04140 [QNL39812.1]
  H8796_08200 [QNL40550.1]
  H8796_07910 [QNL40498.1]
  H8796_08745 [QNL40647.1]
  H8796_05220 [QNL40008.1]
  H8796_05175 [QNL39999.1]
  H8796_06720 [QNL40283.1]
  H8796_08540 [QNL41333.1]
  H8796_06285 [QNL40203.1]
  H8796_06280 [QNL40202.1]
  H8796_08710 [QNL40641.1]
  H8796_07915 [QNL40499.1]
  H8796_07420 [QNL40410.1]
GH43+CBM6
  H8796_08480 [QNL40597.1]
  H8796_08455 [QNL40593.1]
  H8796_08405 [QNL40587.1]
GH43+CBM91
  H8796_12645 [QNL36719.1]
  H8796_04525 [QNL39875.1]
  H8796_22975 [QNL38632.1]
  H8796_14665 [QNL37088.1]
  H8796_08415 [QNL40589.1]
  H8796_08385 [QNL40584.1]
  H8796_08410 [QNL40588.1]
  H8796_11675 [QNL41198.1]
  H8796_08530 [QNL40607.1]
GH43+CBMnc
  H8796_10980 [QNL41067.1]
GH43+GH43+CBMnc
  H8796_11310 [QNL41130.1]
GH50
  H8796_00500 [QNL39155.1]
  H8796_00505 [QNL39156.1]
  H8796_09325 [QNL40758.1]
GH51
  H8796_15470 [QNL37243.1]
  H8796_03765 [QNL39743.1]
  H8796_15540 [QNL37257.1]
  H8796_03760 [QNL39742.1]
  H8796_05185 [QNL40001.1]
  H8796_08715 [QNL40642.1]
GH53
  H8796_13775 [QNL36930.1]
GH57
  H8796_12025 [QNL36601.1]
GH59
  H8796_03785 (fragment) [QNL39747.1]
GH65
  H8796_00825 [QNL39214.1]
  H8796_04100 [QNL39805.1]
GH66
  H8796_05120 [QNL39988.1]
GH67
  H8796_22925 [QNL38622.1]
GH73+CBM50
  H8796_22415 [QNL38527.1]
GH76
  H8796_25015 [QNL39019.1]
  H8796_25010 [QNL39018.1]
  H8796_08205 [QNL40551.1]
  H8796_09420 [QNL40775.1]
  H8796_09390 [QNL41335.1]
  H8796_06035 [QNL40158.1]
  H8796_07920 [QNL40500.1]
GH78
  H8796_17475 [QNL37624.1]
  H8796_12365 [QNL36667.1]
  H8796_17735 [QNL37671.1]
  H8796_00420 [QNL39139.1]
  H8796_04465 [QNL39866.1]
  H8796_02615 [QNL39540.1]
  H8796_06625 [QNL40265.1]
  H8796_06015 [QNL40154.1]
  H8796_05375 [QNL40036.1]
  H8796_10950 [QNL41062.1]
GH78+GH33
  H8796_17500 [QNL37629.1]
GH88
  H8796_14670 [QNL37089.1]
  H8796_15360 [QNL37223.1]
  H8796_23360 [QNL38704.1]
  H8796_13680 [QNL36911.1]
  H8796_06780 [QNL40294.1]
  H8796_05105 [QNL39985.1]
  H8796_09820 [QNL40845.1]
  H8796_05285 [QNL40019.1]
  H8796_05510 [QNL40061.1]
  H8796_04895 [QNL39943.1]
GH89
  H8796_16475 [QNL41382.1]
  H8796_10030 [QNL41340.1]
GH91
  H8796_23445 [QNL38720.1]
  H8796_23440 [QNL38719.1]
GH92
  H8796_02605 [QNL39538.1]
  H8796_02065 [QNL39437.1]
  H8796_11995 [QNL36595.1]
  H8796_02620 [QNL39541.1]
  H8796_02075 [QNL39438.1]
  H8796_02120 [QNL39447.1]
  H8796_17430 [QNL37615.1]
  H8796_25005 [QNL39017.1]
  H8796_10915 [QNL41055.1]
  H8796_10525 [QNL40981.1]
  H8796_10970 [QNL41065.1]
  H8796_10520 [QNL40980.1]
  H8796_10540 [QNL40984.1]
  H8796_10370 [QNL40952.1]
  H8796_08195 [QNL40549.1]
  H8796_15435 [QNL41379.1]
  H8796_05400 [QNL40041.1]
  H8796_10375 [QNL40953.1]
  H8796_09400 [QNL40771.1]
  H8796_07935 [QNL40503.1]
  H8796_09375 [QNL40767.1]
  H8796_10965 [QNL41064.1]
GH92+GH43
  H8796_10385 [QNL40955.1]
GH95
  H8796_13705 [QNL36916.1]
  H8796_03385 [QNL39674.1]
  H8796_05435 [QNL40047.1]
  H8796_05280 [QNL40018.1]
  H8796_17515 [QNL41389.1]
  H8796_08470 [QNL41332.1]
  H8796_05445 (fragment) [QNL40049.1]
  H8796_09190 [QNL40732.1]
GH97
  H8796_20970 [QNL38260.1]
  H8796_20975 [QNL38261.1]
  H8796_01950 [QNL39415.1]
  H8796_14565 [QNL37070.1]
  H8796_13405 [QNL36858.1]
  H8796_00185 [QNL39095.1]
  H8796_19595 [QNL38009.1]
  H8796_10390 [QNL40956.1]
  H8796_08465 [QNL40595.1]
  H8796_08475 [QNL40596.1]
  H8796_08720 [QNL40643.1]
  H8796_08885 [QNL40675.1]
GH98+CBM35
  H8796_08525 [QNL40606.1]
GH99
  H8796_12000 [QNL36596.1]
GH105
  H8796_17510 [QNL37631.1]
  H8796_11400 [QNL41146.1]
  H8796_11045 [QNL41078.1]
  H8796_11655 [QNL41195.1]
  H8796_08755 [QNL40649.1]
  H8796_11420 [QNL41150.1]
  H8796_11390 [QNL41144.1]
GH106
  H8796_17850 [QNL37694.1]
  H8796_00430 [QNL39141.1]
  H8796_06735 [QNL40286.1]
  H8796_11650 [QNL41194.1]
  H8796_11280 [QNL41124.1]
GH109
  H8796_11880 [QNL36575.1]
  H8796_11875 [QNL41352.1]
GH110
  H8796_05440 [QNL40048.1]
GH115
  H8796_03925 [QNL39773.1]
  H8796_04195 [QNL39823.1]
  H8796_08555 [QNL40611.1]
GH123
  H8796_03180 [QNL39638.1]
GH125
  H8796_07940 [QNL40504.1]
  H8796_06030 [QNL40157.1]
  H8796_09385 [QNL40769.1]
GH127
  H8796_17725 [QNL37669.1]
GH130
  H8796_17425 [QNL37614.1]
  H8796_03770 [QNL39744.1]
  H8796_04455 [QNL39864.1]
  H8796_10975 [QNL41066.1]
  H8796_05045 [QNL39973.1]
  H8796_09380 [QNL40768.1]
  H8796_04775 [QNL39919.1]
  H8796_05055 [QNL39975.1]
GH133
  H8796_12015 [QNL36599.1]
GH137+GH2+CBM57+CBM97
  H8796_17795 [QNL37683.1]
GH138
  H8796_17790 [QNL37682.1]
GH139
  H8796_17860 [QNL41392.1]
GH140
  H8796_17505 [QNL37630.1]
  H8796_04450 [QNL39863.1]
GH141
  H8796_17730 [QNL37670.1]
GH143+GH142
  H8796_17470 [QNL37623.1]
GH144
  H8796_08160 [QNL40542.1]
GH146
  H8796_15475 [QNL37244.1]
  H8796_14585 [QNL37074.1]
GH147
  H8796_13795 [QNL36934.1]
GH154
  H8796_08740 [QNL40646.1]
GH158
  H8796_14895 [QNL37133.1]
GH163
  H8796_17415 [QNL37612.1]
  H8796_06485 [QNL40238.1]
GH171
  H8796_25210 [QNL39052.1]
GH172
  H8796_04410 [QNL39856.1]
GH173
  H8796_04790 [QNL39922.1]
  H8796_06605 [QNL40261.1]
  H8796_04795 (fragment) [QNL39923.1]
GH182
  H8796_04095 [QNL39804.1]
GHnc
  H8796_03650 [QNL39721.1]
GT1
  H8796_15045 [QNL37163.1]
GT2
  H8796_17005 [QNL37538.1]
  H8796_13365 [QNL36851.1]
  H8796_19985 [QNL38079.1]
  H8796_17000 [QNL37537.1]
  H8796_15120 [QNL37177.1]
  H8796_16915 [QNL37520.1]
  H8796_15705 [QNL37290.1]
  H8796_15640 [QNL37277.1]
  H8796_16925 [QNL37522.1]
  H8796_19975 [QNL38077.1]
  H8796_21255 [QNL38313.1]
  H8796_21250 [QNL38312.1]
  H8796_00040 [QNL39066.1]
  H8796_04190 [QNL39822.1]
  H8796_08585 [QNL40617.1]
  H8796_06955 [QNL40329.1]
  H8796_06495 [QNL40240.1]
  H8796_08800 [QNL40658.1]
  H8796_06945 [QNL40327.1]
  H8796_06970 [QNL40332.1]
  H8796_10210 [QNL40921.1]
  H8796_06930 [QNL40324.1]
  H8796_06925 [QNL40323.1]
  H8796_07070 [QNL40348.1]
GT2+GTnc
  H8796_06940 [QNL40326.1]
GT3
  H8796_20875 [QNL38248.1]
GT4
  H8796_04185 [QNL39821.1]
  H8796_20255 [QNL38132.1]
  H8796_15665 [QNL37282.1]
  H8796_19000 [QNL37903.1]
  H8796_13865 [QNL36947.1]
  H8796_16930 [QNL37523.1]
  H8796_21225 [QNL38307.1]
  H8796_13900 [QNL36953.1]
  H8796_13910 [QNL36954.1]
  H8796_16995 [QNL37536.1]
  H8796_13925 [QNL36957.1]
  H8796_15690 [QNL37287.1]
  H8796_15685 (fragment) [QNL37286.1]
  H8796_19970 [QNL38076.1]
  H8796_12020 [QNL36600.1]
  H8796_18990 [QNL37901.1]
  H8796_15660 [QNL37281.1]
  H8796_15080 (fragment) [QNL37170.1]
  H8796_06885 [QNL40315.1]
  H8796_06905 [QNL40319.1]
  H8796_13905 (fragment) [QNL41364.1]
GT5
  H8796_12035 (fragment) [QNL36603.1]
GT9
  H8796_06890 [QNL40316.1]
GT19
  H8796_10590 (LpxB) [QNL40994.1]
GT20
  H8796_01905 [QNL39411.1]
GT26
  H8796_21220 [QNL38306.1]
  H8796_20230 [QNL38127.1]
GT28
  H8796_07350 (MurG) [QNL40400.1]
GT30
  H8796_03160 [QNL39634.1]
GT32
  H8796_20005 [QNL38083.1]
GT35
  H8796_20870 [QNL38247.1]
GT51
  H8796_16865 (MtgA) [QNL37511.1]
  H8796_14750 (PbpC) [QNL37105.1]
  H8796_02385 [QNL39495.1]
  H8796_18935 [QNL37890.1]
GT119
  H8796_09590 (RodA) [QNL40807.1]
  H8796_07355 [QNL40401.1]
GT121
  H8796_08020 [QNL40517.1]
GT128
  H8796_13875 [QNL36949.1]
GTnc
  H8796_19025 [QNL37908.1]
  H8796_21235 [QNL38309.1]
  H8796_22125 [QNL38471.1]
  H8796_04180 [QNL39820.1]
  H8796_16945 [QNL37526.1]
  H8796_20245 [QNL38130.1]
  H8796_13870 (fragment) [QNL36948.1]
  H8796_21245 [QNL38311.1]
  H8796_04165 [QNL39817.1]
  H8796_06880 [QNL40314.1]
  H8796_06950 [QNL40328.1]
PL1
  H8796_17875 [QNL37697.1]
  H8796_17455 [QNL37620.1]
  H8796_11065 [QNL41082.1]
  H8796_09180 [QNL40730.1]
  H8796_11110 [QNL41091.1]
  H8796_11070 [QNL41083.1]
  H8796_11075 [QNL41084.1]
  H8796_11505 [QNL41166.1]
  H8796_11125 [QNL41094.1]
PL6
  H8796_04985 [QNL39961.1]
PL8
  H8796_06790 [QNL40296.1]
  H8796_06515 [QNL40244.1]
PL9
  H8796_11485 [QNL41162.1]
PL10
  H8796_00565 (PelA) [QNL39168.1]
PL11
  H8796_03885 [QNL39765.1]
  H8796_03930 [QNL39774.1]
  H8796_03915 [QNL39771.1]
  H8796_11375 [QNL41141.1]
  H8796_11395 [QNL41145.1]
PL12
  H8796_23325 [QNL38699.1]
  H8796_13675 [QNL36910.1]
  H8796_13700 [QNL36915.1]
PL13
  H8796_13810 [QNL36937.1]
PL15
  H8796_13650 [QNL36905.1]
  H8796_09850 [QNL40851.1]
  H8796_09830 [QNL40847.1]
PL17
  H8796_04980 [QNL39960.1]
PL26
  H8796_11380 [QNL41142.1]
PL29
  H8796_06825 [QNL40303.1]
PL33
  H8796_12660 [QNL36721.1]
PL35
  H8796_05500 [QNL40059.1]
  H8796_05505 [QNL40060.1]
  H8796_04905 [QNL39945.1]
PL38
  H8796_15320 [QNL37216.1]
  H8796_15345 [QNL37220.1]
  H8796_15350 [QNL37221.1]
  H8796_05290 [QNL40020.1]
  H8796_04960 [QNL39956.1]
PL40
  H8796_14465 [QNL37052.1]
  H8796_12595 [QNL36710.1]
  H8796_12630 [QNL41357.1]
PL42
  H8796_08750 [QNL40648.1]
CE4
  H8796_05795 [QNL40111.1]
  H8796_10235 [QNL40926.1]
CE6+CBM48+CEnc
  H8796_08450 [QNL40592.1]
CE7
  H8796_02470 [QNL39512.1]
  H8796_06555 [QNL40251.1]
CE8
  H8796_09185 [QNL40731.1]
  H8796_11050 [QNL41079.1]
  H8796_09210 [QNL40736.1]
  H8796_11150 [QNL41098.1]
  H8796_11080 [QNL41085.1]
CE9
  H8796_19635 (NagA) [QNL38017.1]
  H8796_19630 (NagA) [QNL38016.1]
  H8796_08290 (NagA) [QNL40566.1]
CE11
  H8796_11750 [QNL41213.1]
CE12
  H8796_03890 [QNL39766.1]
  H8796_03920 [QNL39772.1]
  H8796_11300 [QNL41128.1]
  H8796_11440 [QNL41154.1]
CE12+CE12
  H8796_11385 [QNL41143.1]
CE12+CE8
  H8796_11055 [QNL41080.1]
CE19
  H8796_17485 [QNL37626.1]
CE20
  H8796_22945 [QNL38626.1]
  H8796_22055 [QNL38457.1]
  H8796_17855 [QNL37695.1]
  H8796_16425 [QNL37428.1]
  H8796_00820 [QNL39213.1]
  H8796_05070 [QNL39978.1]
  H8796_07445 [QNL40414.1]
  H8796_04475 [QNL41281.1]
  H8796_05410 [QNL40043.1]
  H8796_04785 [QNL39921.1]
  H8796_05485 [QNL40056.1]
CE20+CBM35
  H8796_20435 [QNL38166.1]
CE20+GH105
  H8796_11500 [QNL41165.1]
CEnc
  H8796_09350 [QNL40763.1]
CBM6
  H8796_14500 [QNL37058.1]
CBM20+CBM20+GH77
  H8796_00020 [QNL39062.1]
CBM50
  H8796_18115 [QNL37743.1]
  H8796_10100 [QNL40899.1]
CBM50+CBM50+CBM50
  H8796_20110 [QNL38104.1]
CBM62
  H8796_07980 [QNL40511.1]
  H8796_11615 [QNL41187.1]
CBM67+GH78
  H8796_12380 [QNL36670.1]
CBM93+GH33
  H8796_16495 [QNL37439.1]
CBM98+CBM48+GH13
  H8796_08860 [QNL40670.1]
CBM102+CBM102+GHnc
  H8796_02475 [QNL41260.1]
CBMnc
  H8796_02090 [QNL39441.1]